Streptomycin biosynthesis - Streptomyces yunnanensis
KEGG pathway syun00521
Organism: Streptomyces yunnanensis (Prokaryotes > Bacteria > Actinomycetota > Streptomyces)
Projected from a reference pathway through KEGG orthologs, so not all of it need apply to this organism.
Class: Metabolism > Biosynthesis of other secondary metabolites

Streptomycin is an aminocyclitol-aminoglycoside antibiotic produced by Streptomyces griseus. Streptomycin consists of aminocyclitol (streptidine), 6-deoxyhexose (streptose), and N-methyl-L-glucosamine moieties, which are formed by independent biosynthetic pathways. All of the moieties are derived from D-glucose. The streptidine moiety is synthesized via myo-inositol, which is then oxidized at C-1 and transaminated to give scyllo-inosamine. After phosphorylation, the compound is transamidinated by arginine. The same procedure is repeated at the C-3 position. The streptose moiety is made from D-glucose via a dTDP-glucose pathway. The exact biosynthetic route for the N-methyl-L-glucosamine moiety is unknown, though the biosynthetic gene cluster have been proposed.

dTDP-L-Rha biosynthesis, Glc-1P => dTDP-L-Rha (module M00793, complete in this genome):
Step 1: D-Glucose 1-phosphate => dTDP-glucose. dTTP + D-Glucose 1-phosphate <=> Diphosphate + dTDP-glucose (R02328, EC 2.7.7.24). Catalysed by glucose-1-phosphate thymidylyltransferase: MOV08_06785, rfbA (MOV08_16460).
Step 2: dTDP-glucose => dTDP-4-oxo-6-deoxy-D-glucose. dTDP-glucose <=> dTDP-4-oxo-6-deoxy-D-glucose + H2O (R06513, EC 4.2.1.46). Catalysed by dTDP-glucose 4,6-dehydratase: rfbB (MOV08_06790), rfbB (MOV08_16455).
Step 3: dTDP-4-oxo-6-deoxy-D-glucose <=> dTDP-4-dehydro-beta-L-rhamnose (R06514, EC 5.1.3.13). Catalysed by dTDP-4-dehydrorhamnose 3,5-epimerase: MOV08_38395.
Step 4: dTDP-4-dehydro-beta-L-rhamnose => dTDP-L-rhamnose. dTDP-L-rhamnose + NADP+ <=> dTDP-4-dehydro-beta-L-rhamnose + NADPH + H+ (R02777, EC 1.1.1.133). Catalysed by dTDP-4-dehydrorhamnose reductase: MOV08_09360.

Further reactions:
- Streptomycin 6-phosphate => Streptomycin. Streptomycin 6-phosphate + H2O <=> Streptomycin + Orthophosphate (R02228, EC 3.1.3.39). Catalysed by streptomycin-6-phosphatase: MOV08_03610.
- D-Glucose 6-phosphate <=> 1D-myo-Inositol 3-phosphate (R07324, EC 5.5.1.4). Catalysed by myo-inositol-1-phosphate synthase: MOV08_21350.
- 1D-myo-Inositol 3-phosphate => myo-Inositol. 1D-myo-Inositol 3-phosphate + H2O <=> myo-Inositol + Orthophosphate (R01187, EC 3.1.3.25). Catalysed by myo-inositol-1(or 4)-monophosphatase: MOV08_01760, MOV08_12190.
- myo-Inositol => 2,4,6/3,5-Pentahydroxycyclohexanone. myo-Inositol + NAD+ <=> 2,4,6/3,5-Pentahydroxycyclohexanone + NADH + H+ (R01183, EC 1.1.1.18). Catalysed by myo-inositol 2-dehydrogenase / D-chiro-inositol 1-dehydrogenase: MOV08_26865, MOV08_26890.
- D-Glucose => D-Glucose 6-phosphate. ATP + D-Glucose <=> ADP + D-Glucose 6-phosphate (R00299, EC 2.7.1.2). Catalysed by glucokinase: MOV08_10800, MOV08_18110, MOV08_29745, MOV08_33915.

Compounds on the reference map, across all species:
D-Glucose; D-Glucose 6-phosphate; D-Glucose 1-phosphate; myo-Inositol; Streptomycin; dTDP-4-dehydro-beta-L-rhamnose; 2,4,6/3,5-Pentahydroxycyclohexanone; dTDP-glucose; Streptidine 6-phosphate; Streptomycin 6-phosphate; 1-Amino-1-deoxy-scyllo-inositol; Dihydrostreptomycin 6-phosphate; 1-Amino-1-deoxy-scyllo-inositol 4-phosphate; 1-Guanidino-1-deoxy-scyllo-inositol 4-phosphate; 1D-1-Guanidino-3-amino-1,3-dideoxy-scyllo-inositol; dTDP-L-rhamnose; dTDP-L-dihydrostreptose; 1D-myo-Inositol 3-phosphate; 1-Guanidino-1-deoxy-scyllo-inositol; 1D-1-Guanidino-1-deoxy-3-dehydro-scyllo-inositol; O-(1->4)-alpha-L-Dihydrostreptosyl-streptidine 6-phosphate; NDP-N-methyl-L-glucosamine; N1-Amidinostreptamine 6-phosphate; dTDP-4-oxo-6-deoxy-D-glucose

Modules complete in this genome:
- dTDP-L-Rha biosynthesis, Glc-1P => dTDP-L-Rha (M00793)

Related pathways:
- Polyketide sugar unit biosynthesis
